Multi-process regulation > pyrophosphate homeostasis > plastidial pyrophosphatase
Triticum dicoccoides, MapMan bin assignment (PLAZA 5.0)

Identifier: 27.6.2
Parent bin: Multi-process regulation > pyrophosphate homeostasis

Genes assigned to this bin (2):
- TRIDC6AG049370
- TRIDC6BG057830
